Organism: Trichoderma harzianum CBS 226.95. Proteins placed by automatic annotation (unreviewed entries).

Sub-pathway: nicotinate D-ribonucleotide from nicotinate
Step 1 of 1: nicotinate phosphoribosyltransferase (EC 6.3.4.21). Genes: M431DRAFT_85410 (A0A2T4ADC3)
  5-phospho-alpha-D-ribose 1-diphosphate + nicotinate + ATP + H2O = nicotinate beta-D-ribonucleotide + ADP + phosphate + diphosphate [RHEA:36163]

Sub-pathway: quinolinate from L-kynurenine
Step 1 of 3: kynurenine 3-monooxygenase (EC 1.14.13.9). Genes: BNA4 (M431DRAFT_512970, A0A2T3ZWN8)
  L-kynurenine + NADPH + O2 + H(+) = 3-hydroxy-L-kynurenine + NADP(+) + H2O [RHEA:20545]
Step 2 of 3: kynureninase (EC 3.7.1.3). Genes: BNA5 (M431DRAFT_7407, A0A2T4A771)
  3-hydroxy-L-kynurenine + H2O = 3-hydroxyanthranilate + L-alanine + H(+) [RHEA:25143]
  L-kynurenine + H2O = anthranilate + L-alanine + H(+) [RHEA:16813]
Step 3 of 3: 3-hydroxyanthranilate 3,4-dioxygenase (EC 1.13.11.6). Genes: BNA1 (M431DRAFT_282587, A0A2T4ANL2)
  3-hydroxyanthranilate + O2 = (2Z,4Z)-2-amino-3-carboxymuconate 6-semialdehyde [RHEA:17953]

Sub-pathway: nicotinate D-ribonucleotide from quinolinate
Step 1 of 1: nicotinate-nucleotide diphosphorylase (carboxylating) (EC 2.4.2.19). Genes: M431DRAFT_7830 (A0A2T4A5W6)
  nicotinate beta-D-ribonucleotide + CO2 + diphosphate = quinolinate + 5-phospho-alpha-D-ribose 1-diphosphate + 2 H(+) [RHEA:12733]

Sub-pathway: deamido-NAD(+) from nicotinate D-ribonucleotide
Step 1 of 1: nicotinate-nucleotide adenylyltransferase (EC 2.7.7.18); nicotinamide-nucleotide adenylyltransferase (EC 2.7.7.1). Genes: M431DRAFT_89762 (A0A2T4A6R0), M431DRAFT_89529 (A0A2T4A7N8)
  nicotinate beta-D-ribonucleotide + ATP + H(+) = deamido-NAD(+) + diphosphate [RHEA:22860]
  beta-nicotinamide D-ribonucleotide + ATP + H(+) = diphosphate + NAD(+) [RHEA:21360]

Sub-pathway: NAD(+) from deamido-NAD(+) (L-Gln route)
Step 1 of 1: NAD(+) synthase (glutamine-hydrolyzing) (EC 6.3.5.1). Genes: M431DRAFT_386387 (A0A2T4AIQ2)
  deamido-NAD(+) + L-glutamine + ATP + H2O = L-glutamate + AMP + diphosphate + NAD(+) + H(+) [RHEA:24384]

Pathway: NAD(+) biosynthesis (cofactor biosynthesis) in Trichoderma harzianum CBS 226.95.
